Pathway: Sphingolipid metabolism - Xanthomonas hyacinthi
KEGG pathway xhy00600
Organism: Xanthomonas hyacinthi (Prokaryotes > Bacteria > other Gammaproteobacteria > Xanthomonas)
Derived from the reference map by orthology, which does not show that the pathway is active here.
Only part of this genome's gene assignments is listed here.
Class: Metabolism > Lipid metabolism

[Reactions]
* Lactosylceramide => Glucosylceramide. Lactosylceramide + H2O <=> Glucosylceramide + D-Galactose (R03355, EC 3.2.1.23). Catalysed by beta-galactosidase: FZ025_12345, FZ025_16280.
